A KEGG organism pathway
Organism: Pseudomyrmex gracilis (graceful twig ant) (Eukaryotes > Animals > Insects > Hymenoptera)
Genes are placed on KEGG's reference pathway by orthology. The organism may not use every step.

Interactions and regulation (reference wiring, genes placed by orthology):
* Cubn binds 109852483 [AMN].
* Cyanocobalamin/Methylcobalamin/Cobamide coenzyme binds Cubn.

Genes:
* MRP (109855782): multidrug resistance-associated protein 1 isoform X1 [K05665; EC 7.6.2.3]
* 109852661: scavenger receptor class B member 1-like [K13885]
* 109852948: scavenger receptor class B member 1-like isoform X1 [K13885]
* 109853577: protein croquemort-like [K13885]
* 109857392: sensory neuron membrane protein 1-like isoform X1 [K13885]
* dsb (109857410): scavenger receptor class B member 1-like [K13885]
* emp (109860225): scavenger receptor class B member 1 [K13885]
* 109860953: LOW QUALITY PROTEIN: protein croquemort-like [K13885]
* 109861790: scavenger receptor class B member 1-like [K13885]
* 109852370: pancreatic triacylglycerol lipase-like [K14073; EC 3.1.1.3]
* 109854836: pancreatic triacylglycerol lipase-like isoform X1 [K14073; EC 3.1.1.3]
* 109855114: pancreatic lipase-related protein 2-like [K14073; EC 3.1.1.3]
* 109855453: pancreatic triacylglycerol lipase-like isoform X1 [K14073; EC 3.1.1.3]
* 109856946: pancreatic lipase-related protein 2-like [K14073; EC 3.1.1.3]
* 109858635: pancreatic lipase-related protein 2-like [K14073; EC 3.1.1.3]
* 109864006: inactive pancreatic lipase-related protein 1-like [K14073; EC 3.1.1.3]
* 109856435: thiamine transporter 1-like [K14610]
* 109859224: solute carrier family 23 (nucleobase transporter), member 1 [K14611]
* 109853967: MFS transporter, PCFT/HCP family, solute carrier family 46 (folate transporter), member 1 [K14613]
* Cubn (109855104): cubilin-like [K14616]
* 109855911: phospholipase B1, membrane-associated-like [K14621; EC 3.1.1.4, 3.1.1.5]
* 109852483: protein amnionless-like [K18259]

This pathway is Vitamin digestion and absorption - Pseudomyrmex gracilis (graceful twig ant).
KEGG pathway pgc04977
Class: Organismal Systems > Digestive system
